Subunit: UBXN11
Organism: Homo sapiens

Predicted complexes listed under this subunit:
KMO, UBXN11 [hu.MAP2]
PDE7A, UBXN11 [hu.MAP3]